IMP biosynthesis via de novo pathway in Thermococcus profundus

Class: Purine metabolism. Proteins placed by automatic annotation (unreviewed entries).

Sub-pathway: N(1)-(5-phospho-D-ribosyl)glycinamide from 5-phospho-alpha-D-ribose 1-diphosphate
Step 1 of 2: amidophosphoribosyltransferase (EC 2.4.2.14). Genes: purF (A3L09_08920, A0A2Z2M9Y2)
  5-phospho-beta-D-ribosylamine + L-glutamate + diphosphate = 5-phospho-alpha-D-ribose 1-diphosphate + L-glutamine + H2O [RHEA:14905]
Step 2 of 2: phosphoribosylamine--glycine ligase (EC 6.3.4.13). Genes: purD (A3L09_08490, A0A2Z2MCR1)
  5-phospho-beta-D-ribosylamine + glycine + ATP = N(1)-(5-phospho-beta-D-ribosyl)glycinamide + ADP + phosphate + H(+) [RHEA:17453]

Sub-pathway: N(2)-formyl-N(1)-(5-phospho-D-ribosyl)glycinamide from N(1)-(5-phospho-D-ribosyl)glycinamide (formate route)
Step 1 of 1: phosphoribosylglycinamide formyltransferase 2 (EC 6.3.1.21). Genes: purT (A3L09_08905, A0A2Z2MAG2)
  N(1)-(5-phospho-beta-D-ribosyl)glycinamide + formate + ATP = N(2)-formyl-N(1)-(5-phospho-beta-D-ribosyl)glycinamide + ADP + phosphate + H(+) [RHEA:24829]

Sub-pathway: 5-amino-1-(5-phospho-D-ribosyl)imidazole from N(2)-formyl-N(1)-(5-phospho-D-ribosyl)glycinamide
Step 1 of 2: phosphoribosylformylglycinamidine synthase (EC 6.3.5.3). Genes: purS (A3L09_08505, A0A2Z2MEX9), purL (A3L09_08520, A0A2Z2MF39)
  N(2)-formyl-N(1)-(5-phospho-beta-D-ribosyl)glycinamide + L-glutamine + ATP + H2O = 2-formamido-N(1)-(5-O-phospho-beta-D-ribosyl)acetamidine + L-glutamate + ADP + phosphate + H(+) [RHEA:17129]
Step 1 of 2: phosphoribosylformylglycinamidine synthase (EC 6.3.5.3); glutaminase (EC 3.5.1.2). Genes: purQ (A3L09_08510, A0A2Z2MCN2)
  N(2)-formyl-N(1)-(5-phospho-beta-D-ribosyl)glycinamide + L-glutamine + ATP + H2O = 2-formamido-N(1)-(5-O-phospho-beta-D-ribosyl)acetamidine + L-glutamate + ADP + phosphate + H(+) [RHEA:17129]
  L-glutamine + H2O = L-glutamate + NH4(+) [RHEA:15889]
Step 2 of 2: phosphoribosylformylglycinamidine cyclo-ligase (EC 6.3.3.1). Genes: purM (A3L09_08910, A0A2Z2MN80)
  2-formamido-N(1)-(5-O-phospho-beta-D-ribosyl)acetamidine + ATP = 5-amino-1-(5-phospho-beta-D-ribosyl)imidazole + ADP + phosphate + H(+) [RHEA:23032]

Sub-pathway: 5-amino-1-(5-phospho-D-ribosyl)imidazole-4-carboxylate from 5-amino-1-(5-phospho-D-ribosyl)imidazole (N5-CAIR route)
Step 2 of 2: 5-(carboxyamino)imidazole ribonucleotide mutase (EC 5.4.99.18). Genes: purE (A3L09_08475, A0A2Z2MBS9)
  5-carboxyamino-1-(5-phospho-D-ribosyl)imidazole + H(+) = 5-amino-1-(5-phospho-D-ribosyl)imidazole-4-carboxylate [RHEA:13193]

Sub-pathway: 5-amino-1-(5-phospho-D-ribosyl)imidazole-4-carboxamide from 5-amino-1-(5-phospho-D-ribosyl)imidazole-4-carboxylate
Step 1 of 2: phosphoribosylaminoimidazolesuccinocarboxamide synthase (EC 6.3.2.6). Genes: purC (A3L09_08915, A0A2Z2MCX9), purC (A3L09_06385, A0A2Z2MKG3)
  5-amino-1-(5-phospho-D-ribosyl)imidazole-4-carboxylate + L-aspartate + ATP = (2S)-2-[5-amino-1-(5-phospho-beta-D-ribosyl)imidazole-4-carboxamido]succinate + ADP + phosphate + 2 H(+) [RHEA:22628]
Step 2 of 2: adenylosuccinate lyase (EC 4.3.2.2). Genes: A3L09_04405 (A0A2Z2M7Y0)
  (2S)-2-[5-amino-1-(5-phospho-beta-D-ribosyl)imidazole-4-carboxamido]succinate = 5-amino-1-(5-phospho-beta-D-ribosyl)imidazole-4-carboxamide + fumarate [RHEA:23920]
  N(6)-(1,2-dicarboxyethyl)-AMP = fumarate + AMP [RHEA:16853]

Sub-pathway: 5-formamido-1-(5-phospho-D-ribosyl)imidazole-4-carboxamide from 5-amino-1-(5-phospho-D-ribosyl)imidazole-4-carboxamide (formate route)
Step 1 of 1: formate--phosphoribosylaminoimidazolecarboxamide ligase (EC 6.3.4.23). Genes: purP (A3L09_08525, A0A2Z2MBU0)
  5-amino-1-(5-phospho-beta-D-ribosyl)imidazole-4-carboxamide + formate + ATP = 5-formamido-1-(5-phospho-D-ribosyl)imidazole-4-carboxamide + ADP + phosphate [RHEA:24836]

Sub-pathway: IMP from 5-formamido-1-(5-phospho-D-ribosyl)imidazole-4-carboxamide
Step 1 of 1: IMP cyclohydrolase (EC 3.5.4.10). Genes: purO (A3L09_06375, A0A2Z2MBP2)
  IMP + H2O = 5-formamido-1-(5-phospho-D-ribosyl)imidazole-4-carboxamide [RHEA:18445]
